Galactose metabolism in Tilletia indica

Class: Carbohydrate metabolism. Proteins placed by automatic annotation (unreviewed entries).

Member: UDP-glucose--hexose-1-phosphate uridylyltransferase (EC 2.7.7.12). Genes: A4X13_0g3357 (A0A177TCW3)
  alpha-D-galactose 1-phosphate + UDP-alpha-D-glucose = alpha-D-glucose 1-phosphate + UDP-alpha-D-galactose [RHEA:13989]
Member: UDP-glucose 4-epimerase (EC 5.1.3.2). Genes: A4X13_0g2501 (A0A177TF03)
  UDP-alpha-D-glucose = UDP-alpha-D-galactose [RHEA:22168]
